Organism: Candidatus Rhodobacter oscarellae. Proteins placed by automatic annotation (unreviewed entries).

Member: phosphatidylglycerol--prolipoprotein diacylglyceryl transferase (EC 2.5.1.145). Genes: lgt (AIOL_000144, A0A0J9EE41)
  L-cysteinyl-[prolipoprotein] + a 1,2-diacyl-sn-glycero-3-phospho-(1'-sn-glycerol) = an S-1,2-diacyl-sn-glyceryl-L-cysteinyl-[prolipoprotein] + sn-glycerol 1-phosphate + H(+) [RHEA:56712]

Pathway: lipoprotein biosynthesis (diacylglyceryl transfer) (protein modification) in Candidatus Rhodobacter oscarellae.
